A KEGG organism pathway
Organism: Elizabethkingia miricola (Prokaryotes > Bacteria > Bacteroidota > Elizabethkingia)
Projected from a reference pathway through KEGG orthologs, so not all of it need apply to this organism.

Reactions
Palmitoyl-CoA => Hexadecanoic acid. Palmitoyl-CoA + H2O <=> CoA + Hexadecanoic acid (R01274, EC 3.1.2.2, 3.1.2.-). Catalysed by acyl-CoA thioesterase I: lipC (VO54_01317).
Octadecanoyl-[acyl-carrier protein] => Oleoyl-[acyl-carrier protein]. Octadecanoyl-[acyl-carrier protein] + 2 Reduced ferredoxin + Oxygen + 2 H+ <=> Oleoyl-[acyl-carrier protein] + 2 Oxidized ferredoxin + 2 H2O (R03370, EC 1.14.19.2). Catalysed by acyl-[acyl-carrier protein] desaturase: desA1 (VO54_00092).

The pathway described above: Biosynthesis of unsaturated fatty acids - Elizabethkingia miricola
KEGG pathway elb01040
Class: Metabolism > Lipid metabolism
